A KEGG organism pathway
Organism: Rhizobium lusitanum (Prokaryotes > Bacteria > Alphaproteobacteria > Rhizobium)
Genes are placed on KEGG's reference pathway by orthology. The organism may not use every step.

Reaction sequence 1:
1) L-Aspartate => 4-Phospho-L-aspartate. ATP + L-Aspartate <=> ADP + 4-Phospho-L-aspartate (R00480, EC 2.7.2.4). Catalysed by aspartate kinase: HB780_23055.
2) 4-Phospho-L-aspartate => L-Aspartate 4-semialdehyde. L-Aspartate 4-semialdehyde + Orthophosphate + NADP+ <=> 4-Phospho-L-aspartate + NADPH + H+ (R02291, EC 1.2.1.11). Catalysed by aspartate-semialdehyde dehydrogenase: HB780_25695.
3) L-Aspartate 4-semialdehyde <=> L-Homoserine. L-Homoserine + NAD+ <=> L-Aspartate 4-semialdehyde + NADH + H+ (R01773, EC 1.1.1.3). Catalysed by homoserine dehydrogenase: HB780_15090. Alternatively: L-Homoserine + NADP+ <=> L-Aspartate 4-semialdehyde + NADPH + H+ (R01775, EC 1.1.1.3). Catalysed by homoserine dehydrogenase: HB780_15090.
4) L-Homoserine => O-Phospho-L-homoserine. ATP + L-Homoserine <=> ADP + O-Phospho-L-homoserine (R01771, EC 2.7.1.39). Catalysed by homoserine kinase type II: HB780_30325.
5) O-Phospho-L-homoserine => L-Threonine. O-Phospho-L-homoserine + H2O <=> L-Threonine + Orthophosphate (R01466, EC 4.2.3.1). Catalysed by threonine synthase: HB780_30410.

Reaction sequence 2:
1) 3-Phospho-D-glycerate <=> 3-Phosphonooxypyruvate. 3-Phospho-D-glycerate + NAD+ <=> 3-Phosphonooxypyruvate + NADH + H+ (R01513, EC 1.1.1.95). Catalysed by D-3-phosphoglycerate dehydrogenase / 2-oxoglutarate reductase: serA (HB780_03160), HB780_10660, HB780_21045.
2) 3-Phosphonooxypyruvate <=> O-Phospho-L-serine. O-Phospho-L-serine + 2-Oxoglutarate <=> 3-Phosphonooxypyruvate + L-Glutamate (R04173, EC 2.6.1.52). Catalysed by phosphoserine aminotransferase: HB780_02660, HB780_21050.
3) O-Phospho-L-serine => L-Serine. O-Phospho-L-serine + H2O <=> L-Serine + Orthophosphate (R00582, EC 3.1.3.3). Catalysed by phosphoserine phosphatase: serB (HB780_17685).

Reaction sequence 3:
1) Choline => Betaine aldehyde. Choline + Acceptor <=> Betaine aldehyde + Reduced acceptor (R01025, EC 1.1.99.1). Catalysed by choline dehydrogenase: betA (HB780_30670).
2) Betaine aldehyde => Betaine. Betaine aldehyde + NAD+ + H2O <=> Betaine + NADH + 2 H+ (R02565, EC 1.2.1.8). Catalysed by betaine-aldehyde dehydrogenase: betB (HB780_30675). Alternatively: Betaine aldehyde + NADP+ + H2O <=> Betaine + NADPH + 2 H+ (R02566, EC 1.2.1.8). Catalysed by betaine-aldehyde dehydrogenase: betB.

Reaction sequence 4:
1) Glycine + Lipoylprotein <=> [Protein]-S8-aminomethyldihydrolipoyllysine + CO2 (R03425, EC 1.4.4.2). Catalysed by glycine cleavage system P protein (glycine dehydrogenase): gcvP (HB780_16255).
2) [Protein]-S8-aminomethyldihydrolipoyllysine + Tetrahydrofolate <=> Dihydrolipoylprotein + 5,10-Methylenetetrahydrofolate + Ammonia (R04125, EC 2.1.2.10). Catalysed by glycine cleavage system T protein (aminomethyltransferase): gcvT (HB780_16245).
3) Dihydrolipoylprotein => Lipoylprotein. Dihydrolipoylprotein + NAD+ <=> Lipoylprotein + NADH + H+ (R03815, EC 1.8.1.4). Catalysed by dihydrolipoyl dehydrogenase: lpdA (HB780_15385), HB780_23760.
4) From the substrate of step 2: Glycine + Tetrahydrofolate => Ammonia + 5,10-Methylenetetrahydrofolate. Glycine + Tetrahydrofolate + NAD+ <=> 5,10-Methylenetetrahydrofolate + Ammonia + CO2 + NADH + H+ (R01221, EC 1.4.1.27). Catalysed by glycine cleavage system P protein (glycine dehydrogenase): gcvP; dihydrolipoyl dehydrogenase: lpdA, HB780_23760; glycine cleavage system T protein (aminomethyltransferase): gcvT; glycine cleavage system H protein: gcvH (HB780_16250).

Reaction sequence 5 (genes listed for only part of it):
1) Betaine => N,N-Dimethylglycine. Betaine + NADH + H+ + Oxygen <=> N,N-Dimethylglycine + NAD+ + Formaldehyde + H2O (R13016, EC 1.14.13.251). Catalysed by glycine betaine monooxygenase A: HB780_07685, HB780_30105; glycine betaine monooxygenase B: HB780_07690, HB780_30110.
2) N,N-Dimethylglycine => Sarcosine. Reaction R01564 or R01565 or R13028. No gene is listed for this step.
3) Sarcosine => Glycine. Sarcosine + H2O + Oxygen <=> Glycine + Formaldehyde + Hydrogen peroxide (R00610, EC 1.5.3.1). Catalysed by sarcosine oxidase, subunit alpha: HB780_21925; sarcosine oxidase, subunit beta: HB780_21940; sarcosine oxidase, subunit delta: HB780_21930; sarcosine oxidase, subunit gamma: soxG (HB780_21920). Alternatively: Sarcosine + Tetrahydrofolate + Oxygen <=> Glycine + 5,10-Methylenetetrahydrofolate + Hydrogen peroxide (R12967, EC 1.5.3.24). Catalysed by sarcosine oxidase, subunit alpha: HB780_21925; sarcosine oxidase, subunit beta: HB780_21940; sarcosine oxidase, subunit delta: HB780_21930; sarcosine oxidase, subunit gamma: soxG.
4) Glycine <=> L-Serine. 5,10-Methylenetetrahydrofolate + Glycine + H2O <=> Tetrahydrofolate + L-Serine (R00945, EC 2.1.2.1). Catalysed by glycine hydroxymethyltransferase: HB780_32215.
5) L-Serine => Pyruvate. L-Serine <=> Pyruvate + Ammonia (R00220, EC 4.3.1.17, 4.3.1.19). Catalysed by L-serine dehydratase: HB780_16125; threonine dehydratase: HB780_06345, HB780_10385, ilvA (HB780_14700), HB780_21480, HB780_24195.

Further reactions:
  L-Serine + L-Homocysteine => L-Cystathionine. L-Serine + L-Homocysteine <=> L-Cystathionine + H2O (R01290, EC 4.2.1.22). Catalysed by cystathionine beta-synthase: HB780_12785.
  L-2,4-Diaminobutanoate => 1,3-Diaminopropane. L-2,4-Diaminobutanoate <=> 1,3-Diaminopropane + CO2 (R07650, EC 4.1.1.86). Catalysed by L-2,4-diaminobutyrate decarboxylase: HB780_12225.
  L-Threonine <=> Glycine. L-Threonine <=> Glycine + Acetaldehyde (R00751, EC 4.1.2.48). Catalysed by threonine aldolase: HB780_21700.
  Glycine <=> L-2-Amino-3-oxobutanoic acid. Acetyl-CoA + Glycine <=> CoA + L-2-Amino-3-oxobutanoic acid (R00371, EC 2.3.1.29). Catalysed by glycine C-acetyltransferase: HB780_18805.
  Aminoacetone => Methylglyoxal. Aminoacetone + H2O + Oxygen <=> Methylglyoxal + Ammonia + Hydrogen peroxide (R02529, EC 1.4.3.21, 1.4.3.4). Catalysed by monoamine oxidase: HB780_26165; primary-amine oxidase: HB780_13665.
  Glycine => 5-Aminolevulinate. Succinyl-CoA + Glycine <=> 5-Aminolevulinate + CoA + CO2 (R00830, EC 2.3.1.37). Catalysed by 5-aminolevulinate synthase: hemA (HB780_23515).
  Glycine <=> L-Allothreonine. L-Allothreonine <=> Glycine + Acetaldehyde (R06171, EC 4.1.2.48). Catalysed by threonine aldolase: HB780_21700.
  L-Threonine => 2-Oxobutanoate. L-Threonine <=> 2-Oxobutanoate + Ammonia (R00996, EC 4.3.1.19). Catalysed by threonine dehydratase: HB780_06345, HB780_10385, ilvA, HB780_21480, HB780_24195.
  L-Threonine => L-2-Amino-3-oxobutanoic acid. L-Threonine + NAD+ <=> L-2-Amino-3-oxobutanoic acid + NADH + H+ (R01465, EC 1.1.1.103). Catalysed by threonine 3-dehydrogenase: tdh (HB780_18800).
  L-Serine => L-Cysteine. L-Serine + Hydrogen sulfide <=> L-Cysteine + H2O (R00891, EC 4.2.1.22). Catalysed by cystathionine beta-synthase: HB780_12785.
  L-Serine => Phosphatidylserine. CDP-diacylglycerol + L-Serine <=> CMP + Phosphatidylserine (R01800, EC 2.7.8.8). Catalysed by CDP-diacylglycerol---serine O-phosphatidyltransferase: pssA (HB780_31715).
  L-Serine => L-Tryptophan. L-Serine + Indoleglycerol phosphate <=> L-Tryptophan + D-Glyceraldehyde 3-phosphate + H2O (R02722, EC 4.2.1.20). Catalysed by tryptophan synthase alpha chain: HB780_25935; tryptophan synthase beta chain: trpB (HB780_25930).
  D-Glycerate <=> Hydroxypyruvate. D-Glycerate + NAD+ <=> Hydroxypyruvate + NADH + H+ (R01388, EC 1.1.1.81). Catalysed by glyoxylate/hydroxypyruvate reductase: HB780_07040, HB780_10610, HB780_26900.
  D-Glycerate <=> Hydroxypyruvate. D-Glycerate + NADP+ <=> Hydroxypyruvate + NADPH + H+ (R01392, EC 1.1.1.79, 1.1.1.81). Catalysed by glyoxylate/hydroxypyruvate reductase: HB780_07040, HB780_10610, HB780_26900.
  D-Glycerate => 3-Phospho-D-glycerate. ATP + D-Glycerate <=> ADP + 3-Phospho-D-glycerate (R01514, EC 2.7.1.31). Catalysed by D-glycerate 3-kinase: HB780_03065.
  D-Glycerate => 2-Phospho-D-glycerate. D-Glycerate + ATP <=> 2-Phospho-D-glycerate + ADP (R08572, EC 2.7.1.165). Catalysed by glycerate 2-kinase: HB780_03835, HB780_20670.
  2-Phospho-D-glycerate <=> 3-Phospho-D-glycerate (R01518, EC 5.4.2.11). Catalysed by 2,3-bisphosphoglycerate-dependent phosphoglycerate mutase: HB780_00325, HB780_05705, HB780_26845.

Name of this pathway: Glycine, serine and threonine metabolism - Rhizobium lusitanum
KEGG pathway rls00260
Class: Metabolism > Amino acid metabolism

Modules complete in this genome:
  Serine biosynthesis, glycerate-3P => serine (M00020)
  Threonine biosynthesis, aspartate => homoserine => threonine (M00018)
  Betaine biosynthesis, choline => betaine (M00555)
  Glycine cleavage system (M00621)
